Fatty acid synthesis in Acinetobacter junii CIP 64 5
Subsystem of AGORA2 Acinetobacter junii CIP 64 5, a genome-scale metabolic model of Acinetobacter junii CIP 64 5, version 2.01. It holds 136 reactions and 29 genes.

- 10-methyl-trans-undec-2-enoyl-ACP + H+ + NADH → 10-methyl-undecanoyl-ACP + NAD+ in the cytosol. 10-methyl-trans-undec-2-enoyl-ACPNAD+ oxidoreductase (A-specific) (EC 1.3.1.9), encoded by F948_RS05560. MetaNetX MNXR27722.
- 10-methyl-undecanoyl-ACP + H+ + Malonyl-[acyl-carrier protein] → 12-methyl-3-oxo-tridecanoyl-ACP + acyl carrier protein + CO2 in the cytosol. 10-methyl-undecanoyl-ACPmalonyl-[acyl-carrier-protein] C-acyltransferase (decarboxylating) (EC 2.3.1.41), encoded by unknown gene and F948_RS14905. MetaNetX MNXR47572.
- 12-methyl-3-oxo-tridecanoyl-ACP + H+ + NADPH ⇌ 12-methyl-3-hydroxy-tridecanoyl-ACP + NADP+ in the cytosol. 12-methyl-3-oxo-tridecanoyl-ACPNADP+ oxidoreductase (EC 1.1.1.100), encoded by F948_RS03780 or F948_RS14470 or F948_RS02215 or F948_RS08575 or F948_RS10740 or F948_RS05100. MetaNetX MNXR27700.
- acyl carrier protein + CO2 + H2O + Myristoyl-ACP (n-C14:0ACP) + 2 NADP+ → Dodecanoyl-ACP (n-C12:0ACP) + 3 H+ + Malonyl-[acyl-carrier protein] + 2 NADPH in the cytosol. Fatty-acyl-ACP synthase (n-C14:0ACP), reversed, no gene assigned. MetaNetX MNXR55397.
- Dodecanoyl-ACP (n-C12:0ACP) + H+ + Malonyl-[acyl-carrier protein] → 3-Oxotetradecanoyl-[acyl-carrier protein] + acyl carrier protein + CO2 in the cytosol. 3-oxoacyl-[acyl-carrier-protein] synthase (n-C14:0) (EC 2.3.1.41), encoded by (F948_RS14905 and unknown gene) or F948_RS03605. MetaNetX MNXR81382.
- 3-Oxotetradecanoyl-[acyl-carrier protein] + H+ + NADPH ⇌ (R)-3-Hydroxytetradecanoyl-[acyl-carrier protein] + NADP+ in the cytosol. 3-oxoacyl-[acyl-carrier-protein] reductase (n-C14:0) (EC 1.1.1.100), encoded by F948_RS10740 or F948_RS08575 or F948_RS02215 or F948_RS05100 or F948_RS03780 or F948_RS14470. MetaNetX MNXR68185.
- (R)-3-Hydroxytetradecanoyl-[acyl-carrier protein] → H2O + trans-Tetradec-2-enoyl-[acyl-carrier protein] in the cytosol. 3-hydroxyacyl-[acyl-carrier-protein] dehydratase (n-C14:0) (EC 4.2.1.59), no gene assigned. MetaNetX MNXR68170.
- H+ + NADH + trans-Tetradec-2-enoyl-[acyl-carrier protein] → Myristoyl-ACP (n-C14:0ACP) + NAD+ in the cytosol. enoyl-[acyl-carrier-protein] reductase (NADH) (n-C14:0) (EC 1.3.1.9), encoded by F948_RS05560. MetaNetX MNXR68773.
- H+ + Malonyl-[acyl-carrier protein] + Myristoyl-ACP (n-C14:0ACP) → 3-Oxohexadecanoyl-[acyl-carrier protein] + acyl carrier protein + CO2 in the cytosol. 3-oxoacyl-[acyl-carrier-protein] synthase (n-C16:0) (EC 2.3.1.41), encoded by (unknown gene and F948_RS14905) or F948_RS03605. MetaNetX MNXR81383.
- 3-Oxohexadecanoyl-[acyl-carrier protein] + H+ + NADPH ⇌ R-3-hydroxypalmitoyl-[acyl-carrier protein] + NADP+ in the cytosol. 3-oxoacyl-[acyl-carrier-protein] reductase (n-C16:0) (EC 1.1.1.100), encoded by F948_RS05100 or F948_RS08575 or F948_RS10740 or F948_RS02215 or F948_RS14470 or F948_RS03780. MetaNetX MNXR68186.
- H+ + Malonyl-[acyl-carrier protein] + Octanoyl-ACP (n-C8:0ACP) → 3-Oxodecanoyl-[acyl-carrier protein] + acyl carrier protein + CO2 in the cytosol. 3-oxoacyl-[acyl-carrier-protein] synthase (n-C10:0) (EC 2.3.1.41), encoded by (F948_RS14905 and unknown gene) or F948_RS03605. MetaNetX MNXR81380.
- 3-Oxodecanoyl-[acyl-carrier protein] + H+ + NADPH ⇌ (R)-3-Hydroxydecanoyl-[acyl-carrier protein] + NADP+ in the cytosol. 3-oxoacyl-[acyl-carrier-protein] reductase (n-C10:0) (EC 1.1.1.100), encoded by F948_RS14470 or F948_RS03780 or F948_RS05100 or F948_RS02215 or F948_RS08575 or F948_RS10740. MetaNetX MNXR68183.
- (R)-3-Hydroxydecanoyl-[acyl-carrier protein] → H2O + trans-Dec-2-enoyl-[acyl-carrier protein] in the cytosol. 3-hydroxyacyl-[acyl-carrier-protein] dehydratase (n-C10:0) (EC 4.2.1.59), no gene assigned. MetaNetX MNXR68167.
- H+ + NADH + trans-Dec-2-enoyl-[acyl-carrier protein] → Decanoyl-ACP (n-C10:0ACP) + NAD+ in the cytosol. enoyl-[acyl-carrier-protein] reductase (NADH) (n-C10:0) (EC 1.3.1.9), encoded by F948_RS05560. MetaNetX MNXR68768.
- Decanoyl-ACP (n-C10:0ACP) + H+ + Malonyl-[acyl-carrier protein] → 3-Oxododecanoyl-[acyl-carrier protein] + acyl carrier protein + CO2 in the cytosol. 3-oxoacyl-[acyl-carrier-protein] synthase (n-C12:0) (EC 2.3.1.41), encoded by (F948_RS14905 and unknown gene) or F948_RS03605. MetaNetX MNXR81381.
- 3-Oxododecanoyl-[acyl-carrier protein] + H+ + NADPH ⇌ (R)-3-Hydroxydodecanoyl-[acyl-carrier protein] + NADP+ in the cytosol. 3-oxoacyl-[acyl-carrier-protein] reductase (n-C12:0) (EC 1.1.1.100), encoded by F948_RS05100 or F948_RS08575 or F948_RS10740 or F948_RS02215 or F948_RS14470 or F948_RS03780. MetaNetX MNXR68184.
- (R)-3-Hydroxydodecanoyl-[acyl-carrier protein] → H2O + trans-Dodec-2-enoyl-[acyl-carrier protein] in the cytosol. 3-hydroxyacyl-[acyl-carrier-protein] dehydratase (n-C12:0) (EC 4.2.1.59), no gene assigned. MetaNetX MNXR68168.
- H+ + NADH + trans-Dodec-2-enoyl-[acyl-carrier protein] → Dodecanoyl-ACP (n-C12:0ACP) + NAD+ in the cytosol. enoyl-[acyl-carrier-protein] reductase (NADH) (n-C12:0) (EC 1.3.1.9), encoded by F948_RS05560. MetaNetX MNXR68770.
- 10-methyl-dodecanoyl-ACP + H+ + Malonyl-[acyl-carrier protein] → 12-methyl-3-oxo-tetra-decanoyl-ACP + acyl carrier protein + CO2 in the cytosol. 10-methyl-dodecanoyl-ACPmalonyl-[acyl-carrier-protein] C-acyltransferase (decarboxylating) (EC 2.3.1.41), encoded by unknown gene and F948_RS14905. MetaNetX MNXR47558.
- 12-methyl-3-oxo-tetra-decanoyl-ACP + H+ + NADPH ⇌ 12-methyl-3-hydroxy-tetra-decanoyl-ACP + NADP+ in the cytosol. 12-methyl-3-oxo-tetra-decanoyl-ACPNADP+ oxidoreductase (EC 1.1.1.100), encoded by F948_RS14470 or F948_RS03780 or F948_RS05100 or F948_RS10740 or F948_RS08575 or F948_RS02215. MetaNetX MNXR27650.
- 12-methyl-3-hydroxy-tetra-decanoyl-ACP → 12-methyl-trans-tetra-dec-2-enoyl-ACP + H2O in the cytosol. 12-methyl-3-hydroxy-tetra-decanoyl-ACP hydro-lyase (EC 4.2.1.59), no gene assigned. MetaNetX MNXR27651.
- 12-methyl-trans-tetra-dec-2-enoyl-ACP + H+ + NADH → 12-methyl-tetra-decanoyl-ACP + NAD+ in the cytosol. 12-methyl-trans-tetra-dec-2-enoyl-ACPNAD+ oxidoreductase (A-specific) (EC 1.3.1.9), encoded by F948_RS05560. MetaNetX MNXR27711.
- 12-methyl-tetra-decanoyl-ACP + H+ + Malonyl-[acyl-carrier protein] → 14-methyl-3-oxo-hexa-decanoyl-ACP + acyl carrier protein + CO2 in the cytosol. 12-methyl-tetra-decanoyl-ACPmalonyl-[acyl-carrier-protein] C-acyltransferase (decarboxylating) (EC 2.3.1.41), encoded by F948_RS14905 and unknown gene. MetaNetX MNXR47559.
- 14-methyl-3-oxo-hexa-decanoyl-ACP + H+ + NADPH ⇌ 14-methyl-3-hydroxy-hexa-decanoyl-ACP + NADP+ in the cytosol. 14-methyl-3-oxo-hexa-decanoyl-ACPNADP+ oxidoreductase (EC 1.1.1.100), encoded by F948_RS03780 or F948_RS14470 or F948_RS02215 or F948_RS08575 or F948_RS10740 or F948_RS05100. MetaNetX MNXR27654.
- 14-methyl-3-hydroxy-hexa-decanoyl-ACP → 14-methyl-trans-hexa-dec-2-enoyl-ACP + H2O in the cytosol. 14-methyl-3-hydroxy-hexa-decanoyl-ACP hydro-lyase (EC 4.2.1.59), no gene assigned. MetaNetX MNXR27655.
- 14-methyl-trans-hexa-dec-2-enoyl-ACP + H+ + NADH → 14-methyl-hexa-decanoyl-ACP + NAD+ in the cytosol. 14-methyl-trans-hexa-dec-2-enoyl-ACPNAD+ oxidoreductase (A-specific) (EC 1.3.1.9), encoded by F948_RS05560. MetaNetX MNXR27712.
- 11-methyl-dodecanoyl-ACP + H+ + Malonyl-[acyl-carrier protein] → 13-methyl-3-oxo-tetra-decanoyl-ACP + acyl carrier protein + CO2 in the cytosol. 11-methyl-dodecanoyl-ACPmalonyl-[acyl-carrier-protein] C-acyltransferase (decarboxylating) (EC 2.3.1.41), encoded by unknown gene and F948_RS14905. MetaNetX MNXR47565.
- 13-methyl-3-oxo-tetra-decanoyl-ACP + H+ + NADPH ⇌ 13-methyl-3-hydroxy-tetra-decanoyl-ACP + NADP+ in the cytosol. 13-methyl-3-oxo-tetra-decanoyl-ACPNADP+ oxidoreductase (EC 1.1.1.100), encoded by F948_RS03780 or F948_RS14470 or F948_RS02215 or F948_RS10740 or F948_RS08575 or F948_RS05100. MetaNetX MNXR27675.
- 13-methyl-3-hydroxy-tetra-decanoyl-ACP → 13-methyl-trans-tetra-dec-2-enoyl-ACP + H2O in the cytosol. 13-methyl-3-hydroxy-tetra-decanoyl-ACP hydro-lyase (EC 4.2.1.59), no gene assigned. MetaNetX MNXR27676.
- 13-methyl-trans-tetra-dec-2-enoyl-ACP + H+ + NADH → 13-methyl-tetra-decanoyl-ACP + NAD+ in the cytosol. 13-methyl-trans-tetra-dec-2-enoyl-ACPNAD+ oxidoreductase (A-specific) (EC 1.3.1.9), encoded by F948_RS05560. MetaNetX MNXR27717.
- 13-methyl-tetra-decanoyl-ACP + H+ + Malonyl-[acyl-carrier protein] → 15-methyl-3-oxo-hexa-decanoyl-ACP + acyl carrier protein + CO2 in the cytosol. 13-methyl-tetra-decanoyl-ACPmalonyl-[acyl-carrier-protein] C-acyltransferase (decarboxylating) (EC 2.3.1.41), encoded by F948_RS14905 and unknown gene. MetaNetX MNXR47566.
- 15-methyl-3-oxo-hexa-decanoyl-ACP + H+ + NADPH ⇌ 15-methyl-3-hydroxy-hexa-decanoyl-ACP + NADP+ in the cytosol. 15-methyl-3-oxo-hexa-decanoyl-ACPNADP+ oxidoreductase (EC 1.1.1.100), encoded by F948_RS03780 or F948_RS14470 or F948_RS08575 or F948_RS10740 or F948_RS02215 or F948_RS05100. MetaNetX MNXR27679.
- 15-methyl-3-hydroxy-hexa-decanoyl-ACP → 15-methyl-trans-hexa-dec-2-enoyl-ACP + H2O in the cytosol. 15-methyl-3-hydroxy-hexa-decanoyl-ACP hydro-lyase (EC 4.2.1.59), no gene assigned. MetaNetX MNXR27680.
- 15-methyl-trans-hexa-dec-2-enoyl-ACP + H+ + NADH → 15-methyl-hexa-decanoyl-ACP + NAD+ in the cytosol. 15-methyl-trans-hexa-dec-2-enoyl-ACPNAD+ oxidoreductase (A-specific) (EC 1.3.1.9), encoded by F948_RS05560. MetaNetX MNXR27718.
- 12-methyl-tridecanoyl-ACP + H+ + Malonyl-[acyl-carrier protein] → 14-methyl-3-oxo-pentadecanoyl-ACP + acyl carrier protein + CO2 in the cytosol. 12-methyl-tridecanoyl-ACPmalonyl-[acyl-carrier-protein] C-acyltransferase (decarboxylating) (EC 2.3.1.41), encoded by unknown gene and F948_RS14905. MetaNetX MNXR47573.
- 14-methyl-3-oxo-pentadecanoyl-ACP + H+ + NADPH ⇌ 14-methyl-3-hydroxy-pentadecanoyl-ACP + NADP+ in the cytosol. 14-methyl-3-oxo-pentadecanoyl-ACPNADP+ oxidoreductase (EC 1.1.1.100), encoded by F948_RS05100 or F948_RS10740 or F948_RS08575 or F948_RS02215 or F948_RS14470 or F948_RS03780. MetaNetX MNXR27704.
- H+ + Malonyl-[acyl-carrier protein] + Palmitoyl-ACP (n-C16:0ACP) → 3-Oxooctadecanoyl-[acyl-carrier protein] + acyl carrier protein + CO2 in the cytosol. 3-oxoacyl-[acyl-carrier-protein] synthase (n-C18:0) (EC 2.3.1.41), encoded by F948_RS14905 and unknown gene. MetaNetX MNXR79893.
- 3-Oxooctadecanoyl-[acyl-carrier protein] + H+ + NADPH ⇌ (R)-3-Hydroxyoctadecanoyl-[acyl-carrier protein] + NADP+ in the cytosol. 3-oxoacyl-[acyl-carrier-protein] reductase (n-C18:0) (EC 1.1.1.100), encoded by F948_RS05100 or F948_RS02215 or F948_RS08575 or F948_RS10740 or F948_RS14470 or F948_RS03780. MetaNetX MNXR27735.
- (R)-3-Hydroxyoctadecanoyl-[acyl-carrier protein] → H2O + trans-octadec-2-enoyl-[acyl-carrier protein] in the cytosol. 3-hydroxyacyl-[acyl-carrier-protein] dehydratase (n-C18:0) (EC 4.2.1.59), no gene assigned. MetaNetX MNXR27736.
- H+ + NADH + trans-octadec-2-enoyl-[acyl-carrier protein] → NAD+ + Octadecanoyl-ACP (n-C18:0ACP) in the cytosol. enoyl-[acyl-carrier-protein] reductase (NADH) (n-C18:0) (EC 1.3.1.9), encoded by F948_RS05560. MetaNetX MNXR27738.
- 2-methylpropionyl-ACP,isobutyryl-ACP + H+ + Malonyl-[acyl-carrier protein] → 4-methyl-3-oxo-pentanoyl-ACP + acyl carrier protein + CO2 in the cytosol. 2-methylpropionyl-ACPmalonyl-[acyl-carrier-protein] C-acyltransferase (decarboxylating) (EC 2.3.1.41), encoded by F948_RS14905 and unknown gene. MetaNetX MNXR47568.
- 4-methyl-3-oxo-pentanoyl-ACP + H+ + NADPH ⇌ 4-methyl-3-hydroxy-pentanoyl-ACP + NADP+ in the cytosol. 4-methyl-3-oxo-pentanoyl-ACPNADP+ oxidoreductase (EC 1.1.1.100), encoded by F948_RS05100 or F948_RS02215 or F948_RS08575 or F948_RS10740 or F948_RS14470 or F948_RS03780. MetaNetX MNXR27684.
- 3-methylbutanoyl-ACP,isovaleryl-ACP + H+ + Malonyl-[acyl-carrier protein] → 5-methyl-3-oxo-hexanoyl-ACP + acyl carrier protein + CO2 in the cytosol. 3-methylbutanoyl-ACPmalonyl-[acyl-carrier-protein] C-acyltransferase (decarboxylating) (EC 2.3.1.41), encoded by unknown gene and F948_RS14905. MetaNetX MNXR47561.
- 5-methyl-3-oxo-hexanoyl-ACP + H+ + NADPH ⇌ 5-methyl-3-hydroxy-hexanoyl-ACP + NADP+ in the cytosol. 5-methyl-3-oxo-hexanoyl-ACPNADP+ oxidoreductase (EC 1.1.1.100), encoded by F948_RS03780 or F948_RS14470 or F948_RS02215 or F948_RS10740 or F948_RS08575 or F948_RS05100. MetaNetX MNXR27659.
- 5-methyl-3-hydroxy-hexanoyl-ACP → 5-methyl-trans-hex-2-enoyl-ACP + H2O in the cytosol. 5-methyl-3-hydroxy-hexanoyl-ACP hydro-lyase (EC 4.2.1.59), no gene assigned. MetaNetX MNXR27660.
- 5-methyl-trans-hex-2-enoyl-ACP + H+ + NADH → 5-methyl-hexanoyl-ACP + NAD+ in the cytosol. 5-methyl-trans-hex-2-enoyl-ACPNAD+ oxidoreductase (A-specific) (EC 1.3.1.9), encoded by F948_RS05560. MetaNetX MNXR27713.
- 5-methyl-hexanoyl-ACP + H+ + Malonyl-[acyl-carrier protein] → 7-methyl-3-oxo-octanoyl-ACP + acyl carrier protein + CO2 in the cytosol. 5-methyl-hexanoyl-ACPmalonyl-[acyl-carrier-protein] C-acyltransferase (decarboxylating) (EC 2.3.1.41), encoded by unknown gene and F948_RS14905. MetaNetX MNXR47562.
- 7-methyl-3-oxo-octanoyl-ACP + H+ + NADPH ⇌ 7-methyl-3-hydroxy-octanoyl-ACP + NADP+ in the cytosol. 7-methyl-3-oxo-octanoyl-ACPNADP+ oxidoreductase (EC 1.1.1.100), encoded by F948_RS02215 or F948_RS10740 or F948_RS08575 or F948_RS05100 or F948_RS03780 or F948_RS14470. MetaNetX MNXR27663.
- 7-methyl-3-hydroxy-octanoyl-ACP → 7-methyl-trans-oct-2-enoyl-ACP + H2O in the cytosol. 7-methyl-3-hydroxy-octanoyl-ACP hydro-lyase (EC 4.2.1.59), no gene assigned. MetaNetX MNXR27664.
- 7-methyl-trans-oct-2-enoyl-ACP + H+ + NADH → 7-methyl-octanoyl-ACP + NAD+ in the cytosol. 7-methyl-trans-oct-2-enoyl-ACPNAD+ oxidoreductase (A-specific) (EC 1.3.1.9), encoded by F948_RS05560. MetaNetX MNXR27714.
- 7-methyl-octanoyl-ACP + H+ + Malonyl-[acyl-carrier protein] → 9-methyl-3-oxo-decanoyl-ACP + acyl carrier protein + CO2 in the cytosol. 7-methyl-octanoyl-ACPmalonyl-[acyl-carrier-protein] C-acyltransferase (decarboxylating) (EC 2.3.1.41), encoded by unknown gene and F948_RS14905. MetaNetX MNXR47563.
- 9-methyl-3-oxo-decanoyl-ACP + H+ + NADPH ⇌ 9-methyl-3-hydroxy-decanoyl-ACP + NADP+ in the cytosol. 9-methyl-3-oxo-decanoyl-ACPNADP+ oxidoreductase (EC 1.1.1.100), encoded by F948_RS10740 or F948_RS08575 or F948_RS02215 or F948_RS05100 or F948_RS03780 or F948_RS14470. MetaNetX MNXR27667.
- 9-methyl-3-hydroxy-decanoyl-ACP → 9-methyl-trans-dec-2-enoyl-ACP + H2O in the cytosol. 9-methyl-3-hydroxy-decanoyl-ACP hydro-lyase (EC 4.2.1.59), no gene assigned. MetaNetX MNXR27668.
- 9-methyl-trans-dec-2-enoyl-ACP + H+ + NADH → 9-methyl-decanoyl-ACP + NAD+ in the cytosol. 9-methyl-trans-dec-2-enoyl-ACPNAD+ oxidoreductase (A-specific) (EC 1.3.1.9), encoded by F948_RS05560. MetaNetX MNXR27715.
- 9-methyl-decanoyl-ACP + H+ + Malonyl-[acyl-carrier protein] → 11-methyl-3-oxo-dodecanoyl-ACP + acyl carrier protein + CO2 in the cytosol. 9-methyl-decanoyl-ACPmalonyl-[acyl-carrier-protein] C-acyltransferase (decarboxylating) (EC 2.3.1.41), encoded by unknown gene and F948_RS14905. MetaNetX MNXR47564.
- 11-methyl-3-oxo-dodecanoyl-ACP + H+ + NADPH ⇌ 11-methyl-3-hydroxy-dodecanoyl-ACP + NADP+ in the cytosol. 11-methyl-3-oxo-dodecanoyl-ACPNADP+ oxidoreductase (EC 1.1.1.100), encoded by F948_RS05100 or F948_RS02215 or F948_RS08575 or F948_RS10740 or F948_RS14470 or F948_RS03780. MetaNetX MNXR27671.
- 11-methyl-3-hydroxy-dodecanoyl-ACP → 11-methyl-trans-dodec-2-enoyl-ACP + H2O in the cytosol. 11-methyl-3-hydroxy-dodecanoyl-ACP hydro-lyase (EC 4.2.1.59), no gene assigned. MetaNetX MNXR27672.
- 11-methyl-trans-dodec-2-enoyl-ACP + H+ + NADH → 11-methyl-dodecanoyl-ACP + NAD+ in the cytosol. 11-methyl-trans-dodec-2-enoyl-ACPNAD+ oxidoreductase (A-specific) (EC 1.3.1.9), encoded by F948_RS05560. MetaNetX MNXR27716.
- 2-methylbutanoyl-ACP,2-methylbutyryl-ACP + H+ + Malonyl-[acyl-carrier protein] → 4-methyl-3-oxo-hexanoyl-ACP + acyl carrier protein + CO2 in the cytosol. 4-methyl-3-oxo-hexanoyl-ACPmalonyl-[acyl-carrier-protein] C-acyltransferase (decarboxylating) (EC 2.3.1.41), encoded by unknown gene and F948_RS14905. MetaNetX MNXR47554.
- 4-methyl-3-oxo-hexanoyl-ACP + H+ + NADPH ⇌ 4-methyl-3-hydroxy-hexanoyl-ACP + NADP+ in the cytosol. 4-methyl-3-oxo-hexanoyl-ACPNADP+ oxidoreductase (EC 1.1.1.100), encoded by F948_RS02215 or F948_RS08575 or F948_RS10740 or F948_RS05100 or F948_RS03780 or F948_RS14470. MetaNetX MNXR27634.
- 4-methyl-3-hydroxy-hexanoyl-ACP → 4-methyl-trans-hex-2-enoyl-ACP + H2O in the cytosol. 4-methyl-3-hydroxy-hexanoyl-ACP hydro-lyase (EC 4.2.1.59), no gene assigned. MetaNetX MNXR27635.
- 4-methyl-trans-hex-2-enoyl-ACP + H+ + NADH → 4-methyl-hexanoyl-ACP + NAD+ in the cytosol. 4-methyl-trans-hex-2-enoyl-ACPNAD+ oxidoreductase (A-specific) (EC 1.3.1.9), encoded by F948_RS05560. MetaNetX MNXR27707.
- 4-methyl-hexanoyl-ACP + H+ + Malonyl-[acyl-carrier protein] → 6-methyl-3-oxo-octanoyl-ACP + acyl carrier protein + CO2 in the cytosol. 4-methyl-hexanoyl-ACPmalonyl-[acyl-carrier-protein] C-acyltransferase (decarboxylating) (EC 2.3.1.41), encoded by F948_RS14905 and unknown gene. MetaNetX MNXR47555.
- 6-methyl-3-oxo-octanoyl-ACP + H+ + NADPH ⇌ 6-methyl-3-hydroxy-octanoyl-ACP + NADP+ in the cytosol. 6-methyl-3-oxo-octanoyl-ACPNADP+ oxidoreductase (EC 1.1.1.100), encoded by F948_RS05100 or F948_RS10740 or F948_RS08575 or F948_RS02215 or F948_RS14470 or F948_RS03780. MetaNetX MNXR27638.
- 6-methyl-3-hydroxy-octanoyl-ACP → 6-methyl-trans-oct-2-enoyl-ACP + H2O in the cytosol. 6-methyl-3-hydroxy-octanoyl-ACP hydro-lyase (EC 4.2.1.59), no gene assigned. MetaNetX MNXR27639.
- 6-methyl-trans-oct-2-enoyl-ACP + H+ + NADH → 6-methyl-octanoyl-ACP + NAD+ in the cytosol. 6-methyl-trans-oct-2-enoyl-ACPNAD+ oxidoreductase (A-specific) (EC 1.3.1.9), encoded by F948_RS05560. MetaNetX MNXR27708.
- 6-methyl-octanoyl-ACP + H+ + Malonyl-[acyl-carrier protein] → 8-methyl-3-oxo-decanoyl-ACP + acyl carrier protein + CO2 in the cytosol. 6-methyl-octanoyl-ACPmalonyl-[acyl-carrier-protein] C-acyltransferase (decarboxylating) (EC 2.3.1.41), encoded by unknown gene and F948_RS14905. MetaNetX MNXR47556.
- 8-methyl-3-oxo-decanoyl-ACP + H+ + NADPH ⇌ 8-methyl-3-hydroxy-decanoyl-ACP + NADP+ in the cytosol. 8-methyl-3-oxo-decanoyl-ACPNADP+ oxidoreductase (EC 1.1.1.100), encoded by F948_RS08575 or F948_RS10740 or F948_RS02215 or F948_RS05100 or F948_RS03780 or F948_RS14470. MetaNetX MNXR27642.
- 8-methyl-3-hydroxy-decanoyl-ACP → 8-methyl-trans-dec-2-enoyl-ACP + H2O in the cytosol. 8-methyl-3-hydroxy-decanoyl-ACP hydro-lyase (EC 4.2.1.59), no gene assigned. MetaNetX MNXR27643.
- 8-methyl-trans-dec-2-enoyl-ACP + H+ + NADH → 8-methyl-decanoyl-ACP + NAD+ in the cytosol. 8-methyl-trans-dec-2-enoyl-ACPNAD+ oxidoreductase (A-specific) (EC 1.3.1.9), encoded by F948_RS05560. MetaNetX MNXR27709.
- 8-methyl-decanoyl-ACP + H+ + Malonyl-[acyl-carrier protein] → 10-methyl-3-oxo-dodecanoyl-ACP + acyl carrier protein + CO2 in the cytosol. 8-methyl-decanoyl-ACPmalonyl-[acyl-carrier-protein] C-acyltransferase (decarboxylating) (EC 2.3.1.41), encoded by unknown gene and F948_RS14905. MetaNetX MNXR47557.
- 10-methyl-3-oxo-dodecanoyl-ACP + H+ + NADPH ⇌ 10-methyl-3-hydroxy-dodecanoyl-ACP + NADP+ in the cytosol. 10-methyl-3-oxo-dodecanoyl-ACPNADP+ oxidoreductase (EC 1.1.1.100), encoded by F948_RS03780 or F948_RS14470 or F948_RS02215 or F948_RS08575 or F948_RS10740 or F948_RS05100. MetaNetX MNXR27646.
- 10-methyl-3-hydroxy-dodecanoyl-ACP → 10-methyl-trans-dodec-2-enoyl-ACP + H2O in the cytosol. 10-methyl-3-hydroxy-dodecanoyl-ACP hydro-lyase (EC 4.2.1.59), no gene assigned. MetaNetX MNXR27647.
- 10-methyl-trans-dodec-2-enoyl-ACP + H+ + NADH → 10-methyl-dodecanoyl-ACP + NAD+ in the cytosol. 10-methyl-trans-dodec-2-enoyl-ACPNAD+ oxidoreductase (A-specific) (EC 1.3.1.9), encoded by F948_RS05560. MetaNetX MNXR27710.
- 4-methyl-pentanoyl-ACP + H+ + Malonyl-[acyl-carrier protein] → 6-methyl-3-oxo-heptanoyl-ACP + acyl carrier protein + CO2 in the cytosol. 4-methyl-pentanoyl-ACPmalonyl-[acyl-carrier-protein] C-acyltransferase (decarboxylating) (EC 2.3.1.41), encoded by unknown gene and F948_RS14905. MetaNetX MNXR47569.
- 6-methyl-3-oxo-heptanoyl-ACP + H+ + NADPH ⇌ 6-methyl-3-hydroxy-heptanoyl-ACP + NADP+ in the cytosol. 6-methyl-3-oxo-heptanoyl-ACPNADP+ oxidoreductase (EC 1.1.1.100), encoded by F948_RS05100 or F948_RS02215 or F948_RS08575 or F948_RS10740 or F948_RS14470 or F948_RS03780. MetaNetX MNXR27688.
- Butyryl-ACP (n-C4:0ACP) + H+ + Malonyl-[acyl-carrier protein] → 3-Oxohexanoyl-[acyl-carrier protein] + acyl carrier protein + CO2 in the cytosol. 3-oxoacyl-[acyl-carrier-protein] synthase (n-C6:0) (EC 2.3.1.41), encoded by (F948_RS14905 and unknown gene) or F948_RS03605. MetaNetX MNXR81385.
- 3-Oxohexanoyl-[acyl-carrier protein] + H+ + NADPH ⇌ (R)-3-Hydroxyhexanoyl-[acyl-carrier protein] + NADP+ in the cytosol. 3-oxoacyl-[acyl-carrier-protein] reductase (n-C6:0) (EC 1.1.1.100), encoded by F948_RS03780 or F948_RS14470 or F948_RS10740 or F948_RS08575 or F948_RS02215 or F948_RS05100. MetaNetX MNXR68190.
- (R)-3-Hydroxyhexanoyl-[acyl-carrier protein] → H2O + trans-Hex-2-enoyl-[acyl-carrier protein] in the cytosol. 3-hydroxyacyl-[acyl-carrier-protein] dehydratase (n-C6:0) (EC 4.2.1.59), no gene assigned. MetaNetX MNXR68177.
- H+ + NADH + trans-Hex-2-enoyl-[acyl-carrier protein] → Hexanoyl-ACP (n-C6:0ACP) + NAD+ in the cytosol. enoyl-[acyl-carrier-protein] reductase (NADH) (n-C6:0) (EC 1.3.1.9), encoded by F948_RS05560. MetaNetX MNXR68780.
- H+ + Hexanoyl-ACP (n-C6:0ACP) + Malonyl-[acyl-carrier protein] → 3-Oxooctanoyl-[acyl-carrier protein] + acyl carrier protein + CO2 in the cytosol. 3-oxoacyl-[acyl-carrier-protein] synthase (n-C8:0) (EC 2.3.1.41), encoded by (unknown gene and F948_RS14905) or F948_RS03605. MetaNetX MNXR81386.
- 3-Oxooctanoyl-[acyl-carrier protein] + H+ + NADPH ⇌ (R)-3-Hydroxyoctanoyl-[acyl-carrier protein] + NADP+ in the cytosol. 3-oxoacyl-[acyl-carrier-protein] reductase (n-C8:0) (EC 1.1.1.100), encoded by F948_RS05100 or F948_RS10740 or F948_RS08575 or F948_RS02215 or F948_RS14470 or F948_RS03780. MetaNetX MNXR68191.
- (R)-3-Hydroxyoctanoyl-[acyl-carrier protein] → H2O + trans-Oct-2-enoyl-[acyl-carrier protein] in the cytosol. 3-hydroxyacyl-[acyl-carrier-protein] dehydratase (n-C8:0) (EC 4.2.1.59), no gene assigned. MetaNetX MNXR68178.
- H+ + NADH + trans-Oct-2-enoyl-[acyl-carrier protein] → NAD+ + Octanoyl-ACP (n-C8:0ACP) in the cytosol. enoyl-[acyl-carrier-protein] reductase (NADH) (n-C8:0) (EC 1.3.1.9), encoded by F948_RS05560. MetaNetX MNXR68782.
- 6-methyl-heptanoyl-ACP + H+ + Malonyl-[acyl-carrier protein] → 8-methyl-3-oxo-nonanoyl-ACP + acyl carrier protein + CO2 in the cytosol. 6-methyl-heptanoyl-ACPmalonyl-[acyl-carrier-protein] C-acyltransferase (decarboxylating) (EC 2.3.1.41), encoded by unknown gene and F948_RS14905. MetaNetX MNXR47570.
- 8-methyl-3-oxo-nonanoyl-ACP + H+ + NADPH ⇌ 8-methyl-3-hydroxy-nonanoyl-ACP + NADP+ in the cytosol. 8-methyl-3-oxo-nonanoyl-ACPNADP+ oxidoreductase (EC 1.1.1.100), encoded by F948_RS02215 or F948_RS08575 or F948_RS10740 or F948_RS05100 or F948_RS03780 or F948_RS14470. MetaNetX MNXR27692.
- 8-methyl-nonanoyl-ACP + H+ + Malonyl-[acyl-carrier protein] → 10-methyl-3-oxo-undecanoyl-ACP + acyl carrier protein + CO2 in the cytosol. 8-methyl-nonanoyl-ACPmalonyl-[acyl-carrier-protein] C-acyltransferase (decarboxylating) (EC 2.3.1.41), encoded by unknown gene and F948_RS14905. MetaNetX MNXR47571.
- 10-methyl-3-oxo-undecanoyl-ACP + H+ + NADPH ⇌ 10-methyl-3-hydroxy-undecanoyl-ACP + NADP+ in the cytosol. 10-methyl-3-oxo-undecanoyl-ACPNADP+ oxidoreductase (EC 1.1.1.100), encoded by F948_RS03780 or F948_RS14470 or F948_RS10740 or F948_RS08575 or F948_RS02215 or F948_RS05100. MetaNetX MNXR27696.
- Acetyl-ACP + H+ + Malonyl-[acyl-carrier protein] → acyl carrier protein + Acetoacetyl-ACP + CO2 in the cytosol. beta-ketoacyl-ACP synthase (EC 2.3.1.41), encoded by (F948_RS14905 and unknown gene) or F948_RS03605. MetaNetX MNXR83172.
- Acetoacetyl-ACP + H+ + NADPH ⇌ (3R)-3-Hydroxyacyl-[acyl-carrier protein] + NADP+ in the cytosol. 3-oxoacyl-[acyl-carrier-protein] reductase (n-C4:0) (EC 1.1.1.100), encoded by F948_RS05100 or F948_RS08575 or F948_RS10740 or F948_RS02215 or F948_RS14470 or F948_RS03780. MetaNetX MNXR74285.
- (3R)-3-Hydroxyacyl-[acyl-carrier protein] → But-2-enoyl-[acyl-carrier protein] + H2O in the cytosol. 3-hydroxyacyl-[acyl-carrier-protein] dehydratase (n-C4:0) (EC 4.2.1.59), no gene assigned. MetaNetX MNXR71008.
- But-2-enoyl-[acyl-carrier protein] + H+ + NADH → Butyryl-ACP (n-C4:0ACP) + NAD+ in the cytosol. enoyl-[acyl-carrier-protein] reductase (NADH) (n-C4:0) (EC 1.3.1.9), encoded by F948_RS05560.
- 12-methyl-trans-tridec-2-enoyl-ACP + H+ + NADH → 12-methyl-tridecanoyl-ACP + NAD+ in the cytosol. 12-methyl-trans-tridec-2-enoyl-ACPNAD+ oxidoreductase (A-specific) (EC 1.3.1.9), encoded by F948_RS05560. MetaNetX MNXR27723.
- 14-methyl-trans-pentadec-2-enoyl-ACP + H+ + NADH → 14-methyl-pentadecanoyl-ACP + NAD+ in the cytosol. 14-methyl-trans-pentadec-2-enoyl-ACPNAD+ oxidoreductase (A-specific) (EC 1.3.1.9), encoded by F948_RS05560. MetaNetX MNXR27724.
- H+ + NADH + trans-Hexadec-2-enoyl-[acyl-carrier protein] → NAD+ + Palmitoyl-ACP (n-C16:0ACP) in the cytosol. enoyl-[acyl-carrier-protein] reductase (NADH) (n-C16:0) (EC 1.3.1.9), encoded by F948_RS05560. MetaNetX MNXR74372.
- 4-methyl-trans-pent-2-enoyl-ACP + H+ + NADH → 4-methyl-pentanoyl-ACP + NAD+ in the cytosol. 4-methyl-trans-pent-2-enoyl-ACPNAD+ oxidoreductase (A-specific) (EC 1.3.1.9), encoded by F948_RS05560. MetaNetX MNXR27719.
- 6-methyl-trans-hept-2-enoyl-ACP + H+ + NADH → 6-methyl-heptanoyl-ACP + NAD+ in the cytosol. 6-methyl-trans-hept-2-enoyl-ACPNAD+ oxidoreductase (A-specific) (EC 1.3.1.9), encoded by F948_RS05560. MetaNetX MNXR27720.
- 8-methyl-trans-non-2-enoyl-ACP + H+ + NADH → 8-methyl-nonanoyl-ACP + NAD+ in the cytosol. 8-methyl-trans-non-2-enoyl-ACPNAD+ oxidoreductase (A-specific) (EC 1.3.1.9), encoded by F948_RS05560. MetaNetX MNXR27721.
- 2-Methylprop-2-enoyl-CoA + H2O → (S)-3-Hydroxyisobutyryl-CoA in the cytosol. 3-hydroxyacyl-CoA dehydratase (3-hydroxyisobutyryl-CoA) (EC 4.2.1.17), encoded by F948_RS05130 or F948_RS01605 or F948_RS00645 or F948_RS03390 or F948_RS02850 or F948_RS15470. MetaNetX MNXR32870.
- 2-methylcrotonoyl-CoA(4-) + H2O ⇌ (2S,3S)-3-hydroxy-2-methylbutanoyl-CoA(4-) in the cytosol. 2-Methylprop-2-enoyl-CoA (2-Methylbut-2-enoyl-CoA) (EC 4.2.1.17), encoded by (F948_RS05130 or F948_RS00645 or F948_RS01605 or F948_RS15470 or F948_RS02850 or F948_RS03390) or F948_RS11425. MetaNetX MNXR1873.
- (2S,3S)-3-hydroxy-2-methylbutanoyl-CoA(4-) + NAD+ ⇌ 2-methylacetoacetyl-CoA(4-) + H+ + NADH in the cytosol. 3-hydroxyacyl-CoA dehydrogenase (2-Methylacetoacetyl-CoA) (EC 1.1.1.35), encoded by ((F948_RS11425 or F948_RS00645 or F948_RS07975) and F948_RS11425) or WP_004953914.1 or (F948_RS00645 or F948_RS07975 or F948_RS11425). MetaNetX MNXR2909.
- ATP + CoA + tetradecanoate (n-C14:0) → AMP + Diphosphate + Tetradecanoyl-CoA (n-C14:0CoA) in the cytosol. Fatty-Acid- Coenzyme A Ligase (Tetradecanoate) (EC 6.2.1.3), encoded by WP_004958444.1 or F948_RS06825 or F948_RS00170 or F948_RS01140.
- ATP + CoA + Hexadecanoate (n-C16:0) → AMP + Palmitoyl-CoA (n-C16:0CoA) + Diphosphate in the cytosol. C160 Fatty Acid Activation (EC 6.2.1.3), encoded by F948_RS06825 or F948_RS00170 or F948_RS01140 or WP_004958444.1.
- ATP + CoA + Hexadecenoate (n-C16:1) ⇌ AMP + Hexadecenoyl-CoA (n-C16:1CoA) + Diphosphate in the cytosol. Fatty-Acid- Coenzyme A Ligase (Hexadecenoate), encoded by WP_004958444.1 or F948_RS01140 or F948_RS00170 or F948_RS06825. MetaNetX MNXR99156.
- ATP + CoA + octadecanoate (n-C18:0) → AMP + Diphosphate + Stearoyl-CoA (n-C18:0CoA) in the cytosol. C180 Fatty Acid Activation (EC 6.2.1.3), encoded by WP_004958444.1 or F948_RS01140 or F948_RS06825 or F948_RS00170.
- ATP + CoA + octadecenoate (n-C18:1) → AMP + Octadecenoyl-CoA (n-C18:1CoA) + Diphosphate in the cytosol. C181 Fatty Acid Activation (EC 6.2.1.3), encoded by F948_RS01140 or F948_RS06825 or F948_RS00170 or WP_004958444.1.
- ATP + CoA + Fatty acid (Anteiso-C15:0) ⇌ fa4coa,Anteiso-C15:0 CoA Anteisopentadecanoyl-CoA + AMP + Diphosphate in the cytosol. fatty-acid--CoA ligase (ANTEISO15) (EC 6.2.1.3), encoded by WP_004958444.1 or F948_RS06825 or F948_RS00170 or F948_RS01140. MetaNetX MNXR27602.
- ATP + CoA + Fatty acid (Anteiso-C17:0) ⇌ fa12coa,Anteiso-C17:0 CoA Anteisoheptadecanoyl-CoA + AMP + Diphosphate in the cytosol. fatty-acid--CoA ligase (ANTEISO17) (EC 6.2.1.3), encoded by F948_RS06825 or F948_RS00170 or F948_RS01140 or WP_004958444.1. MetaNetX MNXR27605.
- ATP + CoA + Fatty acid (Iso-C14:0) ⇌ AMP + fa1coa,Iso-C14:0 CoA Isotetradecanoyl-CoA + Diphosphate in the cytosol. fatty-acid--CoA ligase (ISO14) (EC 6.2.1.3), encoded by F948_RS00170 or F948_RS06825 or F948_RS01140 or WP_004958444.1. MetaNetX MNXR27601.
- ATP + CoA + Fatty acid (Iso-C15:0) ⇌ AMP + fa3coa,Iso-C15:0 CoA Isopentadecanoyl-CoA + Diphosphate in the cytosol. fatty-acid--CoA ligase (ISO15) (EC 6.2.1.3), encoded by WP_004958444.1 or F948_RS01140 or F948_RS00170 or F948_RS06825. MetaNetX MNXR27603.
- ATP + CoA + Fatty acid (iso-C16:0) ⇌ AMP + fa6coa,Iso-C16:0 CoA Isohexadecanoyl-CoA + Diphosphate in the cytosol. fatty-acid--CoA ligase (ISO16) (EC 6.2.1.3), encoded by WP_004958444.1 or F948_RS06825 or F948_RS00170 or F948_RS01140. MetaNetX MNXR27604.
- ATP + CoA + Fatty acid (Iso-C17:0) ⇌ AMP + fa11coa, Iso-C17:0 CoA Isoheptadecanoyl-CoA + Diphosphate in the cytosol. fatty-acid--CoA ligase (ISO17) (EC 6.2.1.3), encoded by WP_004958444.1 or F948_RS06825 or F948_RS00170 or F948_RS01140. MetaNetX MNXR27606.
- Acetoacetyl-CoA + H+ + NADH ⇌ (S)-3-hydroxybutanoyl-CoA(4-) + NAD+ in the cytosol. 3-hydroxyacyl-CoA dehydrogenase (acetoacetyl-CoA) (EC 1.1.1.35), encoded by ((F948_RS11425 or F948_RS00645 or F948_RS07975) and F948_RS11425) or (F948_RS00645 or F948_RS07975 or F948_RS11425). MetaNetX MNXR2899.
- (S)-3-hydroxybutanoyl-CoA(4-) ⇌ crotonoyl-CoA(4-) + H2O in the cytosol. 3-hydroxyacyl-CoA dehydratase (3-hydroxybutanoyl-CoA) (EC 4.2.1.17), encoded by F948_RS05130 or F948_RS01605 or F948_RS00645 or F948_RS02850 or F948_RS03390 or F948_RS15470. MetaNetX MNXR1863.
- 3-Oxohexanoyl-CoA + H+ + NADH ⇌ (S)-3-Hydroxyhexanoyl-CoA + NAD+ in the cytosol. 3-hydroxyacyl-CoA dehydrogenase (3-oxohexanoyl-CoA) (EC 1.1.1.35), encoded by (F948_RS11425 and (F948_RS11425 or F948_RS00645 or F948_RS07975)) or (F948_RS11425 or F948_RS07975 or F948_RS00645). MetaNetX MNXR2901.
- 3-Oxooctanoyl-CoA + H+ + NADH ⇌ (S)-3-Hydroxyoctanoyl-CoA + NAD+ in the cytosol. 3-hydroxyacyl-CoA dehydrogenase (3-oxooctanoyl-CoA) (EC 1.1.1.35), encoded by ((F948_RS11425 or F948_RS00645 or F948_RS07975) and F948_RS11425) or (F948_RS11425 or F948_RS07975 or F948_RS00645). MetaNetX MNXR2902.
- (S)-3-Hydroxyoctanoyl-CoA ⇌ H2O + trans-Oct-2-enoyl-CoA in the cytosol. 3-hydroxyacyl-CoA dehydratase (3-hydroxyoctanoyl-CoA) (EC 4.2.1.17), encoded by F948_RS03390 or F948_RS02850 or F948_RS15470 or F948_RS00645 or F948_RS01605 or F948_RS05130. MetaNetX MNXR1867.
- H+ + NADH + trans-Oct-2-enoyl-CoA → NAD+ + Octanoyl-CoA (n-C8:0CoA) in the cytosol. acyl-CoA dehydrogenase (octanoyl-CoA), reversed (EC 1.3.8.7, 1.3.8.8), encoded by F948_RS14720 or F948_RS01795 or F948_RS07730. MetaNetX MNXR415.
- 3-Oxodecanoyl-CoA + H+ + NADH ⇌ (S)-3-Hydroxydecanoyl-CoA + NAD+ in the cytosol. 3-hydroxyacyl-CoA dehydrogenase (3-oxodecanoyl-CoA) (EC 1.1.1.35), encoded by ((F948_RS11425 or F948_RS00645 or F948_RS07975) and F948_RS11425) or (F948_RS11425 or F948_RS07975 or F948_RS00645). MetaNetX MNXR2903.
- (S)-3-Hydroxydecanoyl-CoA ⇌ trans-Dec-2-enoyl-CoA + H2O in the cytosol. 3-hydroxyacyl-CoA dehydratase (3-hydroxydecanoyl-CoA) (EC 4.2.1.17), encoded by F948_RS01605 or F948_RS00645 or F948_RS05130 or F948_RS15470 or F948_RS03390 or F948_RS02850. MetaNetX MNXR1868.
- trans-Dec-2-enoyl-CoA + H+ + NADH → Decanoyl-CoA (n-C10:0CoA) + NAD+ in the cytosol. acyl-CoA dehydrogenase (decanoyl-CoA), reversed (EC 1.3.8.7, 1.3.8.8), encoded by F948_RS14720 or F948_RS07730 or F948_RS01795. MetaNetX MNXR417.
- 3-Oxododecanoyl-CoA + H+ + NADH ⇌ (S)-3-Hydroxydodecanoyl-CoA + NAD+ in the cytosol. 3-hydroxyacyl-CoA dehydrogenase (3-oxododecanoyl-CoA) (EC 1.1.1.35), encoded by ((F948_RS11425 or F948_RS00645 or F948_RS07975) and F948_RS11425) or (F948_RS07975 or F948_RS00645 or F948_RS11425). MetaNetX MNXR2904.
- (S)-3-Hydroxydodecanoyl-CoA ⇌ trans-Dodec-2-enoyl-CoA + H2O in the cytosol. 3-hydroxyacyl-CoA dehydratase (3-hydroxydodecanoyl-CoA) (EC 4.2.1.17), encoded by F948_RS01605 or F948_RS00645 or F948_RS05130 or F948_RS15470 or F948_RS03390 or F948_RS02850. MetaNetX MNXR1869.
- trans-Dodec-2-enoyl-CoA + H+ + NADH → Dodecanoyl-CoA (n-C12:0CoA) + NAD+ in the cytosol. acyl-CoA dehydrogenase (dodecanoyl-CoA), reversed (EC 1.3.8.7, 1.3.8.8), encoded by F948_RS01795 or F948_RS07730 or F948_RS14720. MetaNetX MNXR419.
- 3-Oxotetradecanoyl-CoA + H+ + NADH ⇌ (S)-3-Hydroxytetradecanoyl-CoA + NAD+ in the cytosol. 3-hydroxyacyl-CoA dehydrogenase (3-oxotetradecanoyl-CoA) (EC 1.1.1.35), encoded by ((F948_RS11425 or F948_RS00645 or F948_RS07975) and F948_RS11425) or (F948_RS07975 or F948_RS00645 or F948_RS11425). MetaNetX MNXR2905.
- (S)-3-Hydroxytetradecanoyl-CoA ⇌ H2O + trans-Tetradec-2-enoyl-CoA in the cytosol. 3-hydroxyacyl-CoA dehydratase (3-hydroxytetradecanoyl-CoA) (EC 4.2.1.17), encoded by F948_RS01605 or F948_RS00645 or F948_RS05130 or F948_RS15470 or F948_RS02850 or F948_RS03390. MetaNetX MNXR1870.
- H+ + NADH + trans-Tetradec-2-enoyl-CoA → NAD+ + Tetradecanoyl-CoA (n-C14:0CoA) in the cytosol. acyl-CoA dehydrogenase (tetradecanoyl-CoA), reversed (EC 1.3.8.7, 1.3.8.8), encoded by F948_RS07730 or F948_RS01795 or F948_RS14720. MetaNetX MNXR421.
- 3-oxopalmitoyl-CoA(4-) + H+ + NADH ⇌ (S)-3-Hydroxyhexadecanoyl-CoA + NAD+ in the cytosol. 3-hydroxyacyl-CoA dehydrogenase (3-oxohexadecanoyl-CoA) (EC 1.1.1.35), encoded by (F948_RS11425 and (F948_RS11425 or F948_RS07975 or F948_RS00645)) or (F948_RS07975 or F948_RS00645 or F948_RS11425). MetaNetX MNXR2906.
- (S)-3-Hydroxyhexadecanoyl-CoA ⇌ H2O + trans-Hexadec-2-enoyl-CoA in the cytosol. 3-hydroxyacyl-CoA dehydratase (3-hydroxyhexadecanoyl-CoA) (EC 4.2.1.17), encoded by F948_RS03390 or F948_RS02850 or F948_RS15470 or F948_RS00645 or F948_RS01605 or F948_RS05130. MetaNetX MNXR1871.
- H+ + trans-Hexadec-2-enoyl-CoA + NADH → NAD+ + Palmitoyl-CoA (n-C16:0CoA) in the cytosol. acyl-CoA dehydrogenase (hexadecanoyl-CoA), irreversible (EC 1.3.8.7, 1.3.8.8), encoded by F948_RS01795 or F948_RS07730 or F948_RS14720. MetaNetX MNXR423.
- (3S)-3-Hydroxyadipyl-CoA + NAD+ → H+ + NADH + 3-Oxoadipyl-CoA in the cytosol. 3-hydroxyadipyl-CoA dehydrogenase (NADH) (EC 1.1.1.35), encoded by ((F948_RS11425 or F948_RS07975 or F948_RS00645) and F948_RS11425) or (F948_RS07975 or F948_RS00645 or F948_RS11425). MetaNetX MNXR60328.
- docosanoylcoa + H2O ⇌ CoA + Behenic acid + H+ in the cytosol. Palmitoyl Coenzyme A Hydrolase, encoded by F948_RS05810 or WP_004914389.1 or WP_004961440.1 or F948_RS04745. MetaNetX MNXR103463.
- H2O + tetracosanoyl-CoA (n-C24:0CoA) ⇌ CoA + H+ + lignocerate in the cytosol. Palmitoyl Coenzyme A Hydrolase (EC 3.1.2.2), encoded by F948_RS05810 or WP_004914389.1 or F948_RS04745 or WP_004961440.1.
- H2O + nervonyl coenzyme A ⇌ CoA + H+ + nervonate in the cytosol. RE3237, encoded by F948_RS05810 or WP_004914389.1 or F948_RS04745 or WP_004961440.1. MetaNetX MNXR103843.
- 11-cis-eicosenoyl-CoA + H2O ⇌ Eicosenoic acid + CoA + H+ in the cytosol. RE3238, encoded by F948_RS05810 or WP_004914389.1 or F948_RS04745 or WP_004961440.1. MetaNetX MNXR103844.
- cis-13-docosenoyl-CoA + H2O ⇌ CoA + docosenoic acid (C22:1) + H+ in the cytosol. RE3239, encoded by F948_RS05810 or WP_004914389.1 or WP_004961440.1 or F948_RS04745. MetaNetX MNXR103845.

Genes: F948_RS14470, F948_RS03780, F948_RS05100, F948_RS02215, F948_RS08575, F948_RS10740, F948_RS14905, F948_RS03605, F948_RS14720, F948_RS01795, F948_RS07730, F948_RS05560, F948_RS05130, F948_RS01605, F948_RS00645, F948_RS02850, F948_RS03390, F948_RS15470, F948_RS11425, WP_004958444.1, F948_RS06825, F948_RS00170, F948_RS01140, F948_RS07975, WP_004953914.1, F948_RS05810, WP_004914389.1, WP_004961440.1, F948_RS04745